# Orc1
Organism: Mus musculus (translated from human by orthology)
Evidence: text mining, prediction, high-throughput screens or automatic expansion of pathway diagrams; not curated as such by hand
Identifier: Q9Z1N2
Protein name: Origin recognition complex subunit 1

Text-mined or predicted regulation:
Gsk3b (Glycogen synthase kinase-3 beta) acts on Orc1 [NetworKIN; PMID 17570479]
Transcription factors without a cited paper, each regulates transcription of Orc1: Cebpb [ENCODE-proximal]
Phosphorylation at Thr203 by Cdk4 [PhosphoNetworks]; Mapk6 [PhosphoNetworks]
Phosphorylation at Ser258 by Gsk3b [KEA; PMID 17570479]; Cdk4 [PhosphoNetworks]; Mapk6 [PhosphoNetworks]
Phosphorylation at Ser276 by Gsk3b [KEA; PMID 17570479]; Cdk4 [PhosphoNetworks]